Anaplerotic Reactions in Geobacillus thermodenitrificans NG80 2
Subsystem of EMBL GEMs Geobacillus thermodenitrificans NG80 2, a genome-scale metabolic model of Geobacillus thermodenitrificans NG80 2. It holds 6 reactions and 7 genes.
The model file names no subsystems; reactions are grouped by the subsystem or pathway that their identifiers have in BiGG, VMH, KEGG or MetaCyc, so a group may be only a fragment of its pathway.

1. Isocitrate lyase (ICL), EC 4.1.3.1
   Isocitrate -> Glyoxylate + Succinate  (cytosol)
   Genes: aceA

2. Malate synthase (MALS), EC 2.3.3.9
   Acetyl-CoA + Glyoxylate + H2O -> Coenzyme A + H+ + L-Malate  (cytosol)
   Genes: WP_008879330.1

3. Malic enzyme (NAD) (ME1), EC 1.1.1.39
   L-Malate + Nicotinamide adenine dinucleotide -> CO2 + Nicotinamide adenine dinucleotide - reduced + Pyruvate  (cytosol)
   Genes: WP_008879329.1

4. Malic enzyme (NADP) (ME2), EC 1.1.1.40
   L-Malate + Nicotinamide adenine dinucleotide phosphate -> CO2 + Nicotinamide adenine dinucleotide phosphate - reduced + Pyruvate  (cytosol)
   Genes: WP_008879329.1 or GD3902_RS02340

5. Inorganic diphosphatase (PPA), EC 3.6.1.1
   H2O + Diphosphate -> H+ + 2 Phosphate  (cytosol)
   Genes: WP_008879662.1 or WP_008880871.1

6. Phosphoenolpyruvate carboxykinase (PPCK), EC 4.1.1.49
   ATP + Oxaloacetate -> ADP + CO2 + Phosphoenolpyruvate  (cytosol)
   Genes: WP_008880953.1

Genes: aceA, WP_008879330.1, WP_008879329.1, GD3902_RS02340, WP_008879662.1, WP_008880871.1, WP_008880953.1